Cellular respiration > oxidative phosphorylation > cytochrome c oxidase complex > assembly
Chondrus crispus, MapMan bin assignment (Mercator4 X4, Ensembl Plants 39)

Identifier: 2.4.5.2
Parent bin: Cellular respiration > oxidative phosphorylation > cytochrome c oxidase complex
Child terms with annotated genes: Cellular respiration > oxidative phosphorylation > cytochrome c oxidase complex > assembly > COX11 component (1); Cellular respiration > oxidative phosphorylation > cytochrome c oxidase complex > assembly > COX16 component (1); Cellular respiration > oxidative phosphorylation > cytochrome c oxidase complex > assembly > COX18 component (1); Cellular respiration > oxidative phosphorylation > cytochrome c oxidase complex > assembly > SURF1 component (1); Cellular respiration > oxidative phosphorylation > cytochrome c oxidase complex > assembly > HCC/SCO1 component (1)

Cellular respiration > oxidative phosphorylation > cytochrome c oxidase complex > assembly > COX11 component (1):
CHC_T00004335001

Cellular respiration > oxidative phosphorylation > cytochrome c oxidase complex > assembly > COX16 component (1):
CHC_T00002524001

Cellular respiration > oxidative phosphorylation > cytochrome c oxidase complex > assembly > COX18 component (1):
- CHC_T00001318001 (hypothetical protein)

Cellular respiration > oxidative phosphorylation > cytochrome c oxidase complex > assembly > SURF1 component (1):
- CHC_T00001990001 (hypothetical protein)

Cellular respiration > oxidative phosphorylation > cytochrome c oxidase complex > assembly > HCC/SCO1 component (1):
- CHC_T00004179001 (hypothetical protein)
